CTP biosynthesis via salvage pathway in Colletotrichum chlorophyti

Class: Pyrimidine metabolism. Proteins placed by automatic annotation (unreviewed entries).

Sub-pathway: CTP from cytidine
Step 1 of 3: uridine/cytidine kinase (EC 2.7.1.48). Genes: CCHL11_07320 (A0A1Q8RAL6)
  uridine + ATP = UMP + ADP + H(+) [RHEA:16825]
  cytidine + ATP = CMP + ADP + H(+) [RHEA:24674]
